# External stimuli response > pathogen

Organism: Chlamydomonas reinhardtii
Source: MapMan bin assignment (PLAZA 5.0)

External stimuli response > pathogen > effector-triggered immunity (ETI) network (2):
- CHLRE_01g034950v5 (uncharacterized protein)
- CHLRE_03g164350v5 (uncharacterized protein)

External stimuli response > pathogen > defense mechanisms (1):
CHLRE_12g493500v5

Identifier: 26.9
Parent bin: External stimuli response
Child terms with annotated genes: External stimuli response > pathogen > effector-triggered immunity (ETI) network (2); External stimuli response > pathogen > defense mechanisms (1)
